UMP biosynthesis via salvage pathway in Celeribacter ethanolicus

Class: Pyrimidine metabolism. Proteins placed by automatic annotation (unreviewed entries).

Sub-pathway: UMP from uracil
Step 1 of 1: uracil phosphoribosyltransferase (EC 2.4.2.9). Genes: upp (CEW89_18465, A0A291GH87)
  UMP + diphosphate = 5-phospho-alpha-D-ribose 1-diphosphate + uracil [RHEA:13017]
